Gzmm
Organism: Mus musculus (translated from human by orthology)
Evidence: text mining, prediction, high-throughput screens or automatic expansion of pathway diagrams; not curated as such by hand
Identifier: O08643

Text-mined or predicted regulation:
- Transcription factors without a cited paper, each regulates transcription of Gzmm: Cebpa, Ctcf, Egr1, Ets1, Hnf4a, Tfap2c, Znf263 [PAZAR, DoRothEA confidence D]